A KEGG organism pathway
Organism: Oceanispirochaeta crateris (Prokaryotes > Bacteria > Spirochaetota > Oceanispirochaeta)
Genes are placed on KEGG's reference pathway by orthology. The organism may not use every step.

Reactions:
* 5'-Methylthioadenosine => 5-Methylthio-D-ribose. 5'-Methylthioadenosine + H2O <=> Adenine + 5-Methylthio-D-ribose (R01401, EC 3.2.2.9). Catalysed by adenosylhomocysteine nucleosidase: EXM22_00825, EXM22_08745.
* 5'-Methylthioadenosine => S-Methyl-5-thio-D-ribose 1-phosphate. 5'-Methylthioadenosine + Orthophosphate <=> Adenine + S-Methyl-5-thio-D-ribose 1-phosphate (R01402, EC 2.4.2.28). Catalysed by purine-nucleoside/S-methyl-5'-thioadenosine phosphorylase / adenosine deaminase: pgeF (EXM22_08765).
* L-Homoserine <=> O-Succinyl-L-homoserine. Succinyl-CoA + L-Homoserine <=> CoA + O-Succinyl-L-homoserine (R01777, EC 2.3.1.46). Catalysed by homoserine O-succinyltransferase/O-acetyltransferase: metA (EXM22_04380).
* L-Cystathionine => L-Homocysteine. L-Cystathionine + H2O <=> L-Homocysteine + Ammonia + Pyruvate (R01286, EC 4.4.1.13). Catalysed by cysteine-S-conjugate beta-lyase: EXM22_01095.
* S-Adenosyl-L-homocysteine => S-Ribosyl-L-homocysteine. S-Adenosyl-L-homocysteine + H2O <=> S-Ribosyl-L-homocysteine + Adenine (R00194, EC 3.2.2.9). Catalysed by adenosylhomocysteine nucleosidase: EXM22_00825, EXM22_08745.
* S-Adenosyl-L-methionine => S-Adenosyl-L-homocysteine. S-Adenosyl-L-methionine + DNA cytosine <=> S-Adenosyl-L-homocysteine + 5-Methylcytosine in DNA (R04858, EC 2.1.1.37). Catalysed by DNA (cytosine-5)-methyltransferase 1: dcm (EXM22_04760).
* O-Acetyl-L-serine + Hydrogen sulfide => L-Cysteine. O-Acetyl-L-serine + Hydrogen sulfide <=> L-Cysteine + Acetate (R00897, EC 2.5.1.47). Catalysed by cysteine synthase: EXM22_08290.
* L-Homoserine => O-Acetyl-L-homoserine. Acetyl-CoA + L-Homoserine <=> CoA + O-Acetyl-L-homoserine (R01776, EC 2.3.1.31). Catalysed by homoserine O-succinyltransferase/O-acetyltransferase: metA.
* 2-Oxobutanoate <=> (S)-2-Aminobutanoate. (S)-2-Aminobutanoate + 2-Oxoglutarate <=> 2-Oxobutanoate + L-Glutamate (R10991, EC 2.6.1.42). Catalysed by branched-chain amino acid aminotransferase: EXM22_00640, EXM22_15950.
* L-Cysteine <=> Pyruvate. L-Cysteine + H2O <=> Hydrogen sulfide + Pyruvate + Ammonia (R00782, EC 4.4.1.13). Catalysed by cysteine-S-conjugate beta-lyase: EXM22_01095.
* 3-Sulfino-L-alanine => 3-Sulfinylpyruvate. 3-Sulfino-L-alanine + 2-Oxoglutarate <=> 3-Sulfinylpyruvate + L-Glutamate (R02619, EC 2.6.1.1). Catalysed by aspartate aminotransferase: EXM22_17655.
* L-Cysteine <=> Mercaptopyruvate. L-Cysteine + 2-Oxoglutarate <=> Mercaptopyruvate + Glutamate (R00896, EC 2.6.1.1). Catalysed by aspartate aminotransferase: EXM22_17655.
* L-Cysteate <=> 3-Sulfopyruvate. L-Cysteate + 2-Oxoglutarate <=> 3-Sulfopyruvate + L-Glutamate (R02433, EC 2.6.1.1). Catalysed by aspartate aminotransferase: EXM22_17655.
* L-Cystine => Thiocysteine. L-Cystine + H2O <=> Pyruvate + Ammonia + Thiocysteine (R02408, EC 4.4.1.13). Catalysed by cysteine-S-conjugate beta-lyase: EXM22_01095.
* O-Phospho-L-serine <=> 3-Phosphonooxypyruvate. O-Phospho-L-serine + 2-Oxoglutarate <=> 3-Phosphonooxypyruvate + L-Glutamate (R04173, EC 2.6.1.52). Catalysed by phosphoserine aminotransferase: serC (EXM22_04920).
* O-Phospho-L-serine => L-Cysteine. O-Phospho-L-serine + Hydrogen sulfide <=> L-Cysteine + Orthophosphate (R07274, EC 2.5.1.47). Catalysed by cysteine synthase: EXM22_08290.

The pathway described above: Cysteine and methionine metabolism - Oceanispirochaeta crateris
KEGG pathway ock00270
Class: Metabolism > Amino acid metabolism

Modules complete in this genome:
* Cysteine biosynthesis, serine => cysteine (M00021)
